Secondary bile acid biosynthesis - Nocardia sputorum
KEGG pathway nspu00121
Organism: Nocardia sputorum (Prokaryotes > Bacteria > Actinomycetota > Nocardia)
Genes are placed on KEGG's reference pathway by orthology. The organism may not use every step.
Class: Metabolism > Lipid metabolism

The secondary bile acids are derived from the primary bile acids by the enzymatic action of intestinal bacteria through the process of deconjugation and dehydroxylation. The secondary bile acids in humans include deoxycholic acid and lithocholic acid, formed from the 7alpha-dehydroxylation of cholic acid and chenodeoxycholic acid, respectively.

Genes:
* IFM12276_37460: short-chain dehydrogenase [K00076; EC 1.1.1.159]
